Methylglyoxal Degradation II (SMP0530910)

Organism: Salmonella paratyphi B (strain ATCC BAA-1250 / SPB7)
Category: Metabolite Pathway / Metabolic
Propagated by homology from SMP0002096

Compounds and other labels in the diagram
Acetyl-CoA; an ubiquinol ; D-Lactic acid; Hydrogen Ion; L-Threonine; Pyruvaldehyde; Pyruvate; Pyruvic acid; ubiquinone; Water

Description
The most common pathway for methylglyoxal detoxification is the glyoxalase system, which is composed of two enzymes that together convert methylglyoxal to (R)-lactate in the presence of glutathione. However, in E. coli, a single enzyme, glyoxalase III, catalyzes this conversion in a single step without involvement of glutathione. Activity of glyoxalase III increases at the transition to stationary phase and expression is dependent on RpoS, suggesting that this pathway may be important during stationary phase. (EcoCyc)